L-serine biosynthesis in Seonamhaeicola sediminis

Class: Amino-acid biosynthesis. Proteins placed by automatic annotation (unreviewed entries).

Sub-pathway: L-serine from 3-phospho-D-glycerate
Step 2 of 3: phosphoserine transaminase (EC 2.6.1.52). Genes: serC (E1J38_013665, A0A562YBL2)
  O-phospho-L-serine + 2-oxoglutarate = 3-phosphooxypyruvate + L-glutamate [RHEA:14329]
  4-(phosphooxy)-L-threonine + 2-oxoglutarate = (R)-3-hydroxy-2-oxo-4-phosphooxybutanoate + L-glutamate [RHEA:16573]
Step 3 of 3: phosphoserine phosphatase (EC 3.1.3.3). Genes: serB (E1J38_009350, A0A562YEJ8)
  O-phospho-L-serine + H2O = L-serine + phosphate [RHEA:21208]
  O-phospho-D-serine + H2O = D-serine + phosphate [RHEA:24873]
